Reactions with no subsystem in Marinobacter daepoensis DSM 16072
Subsystem of EMBL GEMs Marinobacter daepoensis DSM 16072, a genome-scale metabolic model of Marinobacter daepoensis DSM 16072. It holds 15 reactions and 12 genes.

1. Alcohol dehydrogenase (propanol), EC 1.1.1.202
   NAD+ + 1-Propanol <=> H+ + NADH + Propanal  (cytosol)
   Genes: WP_029653736.1 or WP_029654825.1

2. CYSS2, EC 2.5.1.47
   O-Acetyl-L-serine + Thiosulfate => Acetate + S-Sulfo-L-cysteine  (cytosol)
   Genes: WP_029653129.1

3. 3 hydroxyacyl CoA dehydratase  3 hydroxydodecanoyl CoA
   (S)-3-Hydroxydodecanoyl-CoA <=> H2O + Trans Dodec 2 enoyl CoA  (cytosol)
   Genes: WP_029652263.1

4. Glutaredoxin reductase, EC 1.8.4.2
   Glutaredoxin (oxidized) + 2 Reduced glutathione => Glutaredoxin (reduced) + Oxidized glutathione  (cytosol)
   Genes: WP_029653001.1 or WP_029653089.1

5. Glutathione peroxidase
   Oxidized glutathione + 2 H2O <=> 2 Reduced glutathione + Hydrogen peroxide  (extracellular space)
   Genes: WP_029653853.1

6. HOPNTAL3, EC 4.1.3.39
   4-Hydroxy-2-oxopentanoate => Acetaldehyde + Pyruvate  (cytosol)
   Genes: WP_029655112.1

7. 3-ketoacyl-CoA thiolase, EC 2.3.1.9
   3-Oxohexanoyl-CoA + CoA => Acetyl-CoA + Butanoyl-CoA  (cytosol)
   Genes: WP_029653651.1 or WP_029655499.1 or WP_051146606.1

8. Hydroxymethylglutaryl CoA synthase (ir), EC 2.3.3.10
   Acetoacetyl-CoA + Acetyl-CoA + H2O => CoA + H+ + Hydroxymethylglutaryl CoA  (cytosol)

9. 3-ketoacyl-CoA thiolase, EC 2.3.1.9
   3-Oxooctanoyl-CoA + CoA => Acetyl-CoA + Hexanoyl-CoA (n-C6:0CoA)  (cytosol)
   Genes: WP_029653651.1 or WP_051146606.1

10. 3-ketoacyl-CoA thiolase, EC 2.3.1.9
   3-Oxodecanoyl-CoA + CoA => Acetyl-CoA + Octanoyl-CoA (n-C8:0CoA)  (cytosol)
   Genes: WP_029653651.1 or WP_051146606.1

11. 3-ketoacyl-CoA thiolase, EC 2.3.1.9
   3-Oxododecanoyl-CoA + CoA => Acetyl-CoA + Decanoyl-CoA (n-C10:0CoA)  (cytosol)
   Genes: WP_029653651.1 or WP_051146606.1

12. 3-ketoacyl-CoA thiolase, EC 2.3.1.9
   3-Oxotetradecanoyl-CoA + CoA => Acetyl-CoA + Dodecanoyl-CoA (n-C12:0CoA)  (cytosol)
   Genes: WP_029653651.1 or WP_051146606.1

13. 3-ketoacyl-CoA thiolase, EC 2.3.1.9
   3-Oxohexadecanoyl-CoA + CoA => Acetyl-CoA + Tetradecanoyl-CoA (n-C14:0CoA)  (cytosol)
   Genes: WP_029653651.1 or WP_051146606.1

14. Succinyldiaminopimelate transaminase, EC 2.6.1.17
   L-Glutamate + N-Succinyl-2-L-amino-6-oxoheptanedioate => 2-Oxoglutarate + N-Succinyl-LL-2,6-diaminoheptanedioate  (cytosol)
   Genes: WP_029652340.1

15. Biomass reaction
   0.000215957 10-Formyltetrahydrofolate + 0.497466 L-Alanine + 0.000215957 S-Adenosyl-L-methionine + 0.286451 L-Arginine + 0.233442 L-Asparagine + 0.233442 L-Aspartate + 52.4155 ATP + 0.00504062 Calcium + 0.00504062 Chloride + 0.000557809 CoA + 9.68419e-05 Co2+ + 0.129292 CTP + 0.000686609 Cu2+ + 0.0886878 L-Cysteine + 0.0253397 DATP + 0.0261638 DCTP + 0.0261638 DGTP + 0.0253397 DTTP + 0.000215957 FAD + 0.00650293 Fe2+ + 0.00756142 Fe3+ + 0.254849 L-Glutamine + 0.254849 L-Glutamate + 0.59329 Glycine + 0.208303 GTP + 47.0666 H2O + 0.0917461 L-Histidine + 0.281354 L-Isoleucine + 0.189029 Potassium + 0.436303 L-Leucine + 0.332324 L-Lysine + 0.148832 L-Methionine + 0.00840103 Magnesium + 0.000215957 5,10-Methylenetetrahydrofolate + 0.000669178 Mn2+ + 9.68419e-05 Menaquinol 8 + 0.00177318 NAD+ + 0.000432883 NADP+ + 0.179414 L-Phenylalanine + 0.214074 L-Proline + 0.000215957 Pyridoxal 5'-phosphate + 0.000215957 Riboflavin + 0.208977 L-Serine + 0.004201 Sulfate + 0.000215957 5,6,7,8-Tetrahydrofolate + 0.000215957 Thiamine diphosphate + 0.245675 L-Threonine + 0.0550478 L-Tryptophan + 0.133541 L-Tyrosine + 0.0968419 Undecaprenyl-diphospho-N-acetylmuramoyl-(N-acetylglucosamine)-L-ala-D-glu-meso-2,6-diaminopimeloyl-D-ala-D-ala + 0.139553 UTP + 0.409798 L-Valine + 0.000330231 Zinc => 52.2462 ADP + 52.2462 H+ + 52.242 Phosphate + 0.749462 Diphosphate  (cytosol)